Organism: Alicyclobacillus vulcanalis. Proteins placed by automatic annotation (unreviewed entries).

Other members. Genes: SAMN05421799_101349 (A0A1N7K4J9)

Pathway: xylan degradation (glycan degradation) in Alicyclobacillus vulcanalis.
